CDP-diacylglycerol biosynthesis in Sorghum bicolor

Organism: Sorghum bicolor. PlantSEED functional roles with their genes and reactions; genes were assigned by protein similarity to curated Arabidopsis enzymes.

Glycerol-3-phosphate dehydrogenase [NAD+] (EC 1.1.1.8)
  genes: Sobic.002G081500, Sobic.003G326800, Sobic.003G420800, Sobic.003G443400, Sobic.009G183300
  NAD + Glycerol-3-phosphate <=> NADH + H+ + Glycerone-phosphate
Glycerol-3-phosphate acyltransferase (EC 2.3.1.15)
  genes: Sobic.001G283700, Sobic.002G325300, Sobic.003G142500, Sobic.003G229700, Sobic.005G214400, Sobic.006G041266, Sobic.008G130800
  Glycerol-3-phosphate + Acyl-[acyl-carrier protein] <=> ACP + ACYL-SN-GLYCEROL-3P
  Glycerol-3-phosphate + Palmitoyl-CoA <=> CoA + 1-Palmitoylglycerol 3-phosphate
  Glycerol-3-phosphate + strcoa <=> CoA + 1-octadecanoyl-sn-glycerol 3-phosphate
1-acyl-sn-glycerol-3-phosphate acyltransferase (EC 2.3.1.51)
  genes: Sobic.001G206000, Sobic.002G267500, Sobic.003G145900, Sobic.003G317500, Sobic.005G197100, Sobic.006G257300, Sobic.008G112100, Sobic.009G108500, Sobic.009G188900
  Acyl-[acyl-carrier protein] + ACYL-SN-GLYCEROL-3P <=> ACP + L-PHOSPHATIDATE
  Palmitoyl-CoA + 1-Palmitoylglycerol 3-phosphate <=> CoA + dipalmitoyl phosphatidate
Phosphatidate cytidylyltransferase (EC 2.7.7.41)
  genes: Sobic.002G167100, Sobic.003G073800, Sobic.003G301900, Sobic.004G025400
  CTP + H+ + dipalmitoyl phosphatidate <=> PPi + CDP-1,2-dipalmitoylglycerol
  CTP + H+ + 1,2-(9Z-octadecenoyl)-sn-glycero-3-phosphate <=> PPi + CDP-1,2-dioctadecenoylglycerol
CDP-diacylglycerol--glycerol-3-phosphate 3-phosphatidyltransferase (EC 2.7.8.5)
  genes: Sobic.001G412100
  Glycerol-3-phosphate + CDP-1,2-dipalmitoylglycerol <=> CMP + H+ + 1,2-dipalmitoyl-phosphatidylglycerol-phosphate
  Glycerol-3-phosphate + CDP-1-18:1(9Z)-2-16:0-glycerol <=> CMP + H+ + phosphatidylglycerophosphate (1-18:1(9Z), 2-16:1)

Class: Lipids

MetaCyc pathways covered: CDP-diacylglycerol biosynthesis I; CDP-diacylglycerol biosynthesis II